# Photosynthesis > photophosphorylation > photosystem II > repair and reassembly cycle > stabilizing factor (ELIP)

Organism: Schrenkiella parvula
Source: MapMan bin assignment (PLAZA 5.0)

Genes assigned to this bin (1):
- Sp3g20540

Identifier: 1.1.1.4.3
Parent bin: Photosynthesis > photophosphorylation > photosystem II > repair and reassembly cycle
